L-ascorbate biosynthesis in Conexibacter arvalis

Class: Cofactor biosynthesis. Proteins placed by automatic annotation (unreviewed entries).

Other members. Genes: BDZ31_003944 (A0A840IJI6)
